ABHD11
Organism: Homo sapiens

Predicted complexes listed under this subunit:
1. YBEY, ABHD11 [hu.MAP2]
2. TATDN1, ABHD11, MRM2 [hu.MAP3]
3. PNPLA4, ABHD11, PPCS [hu.MAP3]
4. TATDN1, GUF1, ABHD11, MRM2 [hu.MAP3]
5. GUK1, TRMT5, FAHD1, ABHD11 [hu.MAP3]
6. GUK1, PCK2, TRMT5, FAHD1, ABHD11 [hu.MAP3]
7. BCAT2, YBEY, LMAN2, ABHD11, EEF2KMT [hu.MAP2]
8. MPI, GUK1, PCK2, TRMT5, FAHD1, ABHD11 [hu.MAP3]
9. CPT2, TSFM, GUK1, PCK2, TRMT5, FAHD1, ABHD11 [hu.MAP3]
10. BCAT2, PCK1, YBEY, PCK2, ABHD11, MUC5B, DMBT1 [hu.MAP2]
11. VWA8, GATC, GATB, ALDH4A1, TATDN1, GUF1, ABHD11, QRSL1, MRM2, COQ6 [hu.MAP3]